AGORA2 Cohnella laeviribosi DSM 21336: Glycerophospholipid metabolism (part 1 of 2)
Organism: Cohnella laeviribosi DSM 21336
175 reactions and 24 genes.

1. anteisoheptadecanoyl-UDP-glucosyltransferase (monoglucosyl)
   1,2-Dianteisoheptadecanoyl-sn-glycerol + UDPglucose <-> H+ + Monoglucosyl-1,2 dianteisoheptadecanoylglycerol + UDP  (cytosol)
   Genes: F560_RS0113660 or F560_RS22995

2. anteisoheptadecanoyl-UDP-glucosyltransferase (diglucosyl)
   Monoglucosyl-1,2 dianteisoheptadecanoylglycerol + UDPglucose <-> Diglucosyl-1,2 dianteisoheptadecanoylglycerol + H+ + UDP  (cytosol)
   Genes: F560_RS0113660 or F560_RS22995

3. 14-methyl-hexa-decanoyl-ACP[acyl-carrier-protein] transferase, EC 2.3.1.180
   14-methyl-hexa-decanoyl-ACP + CoA <-> acyl carrier protein + fa12coa,Anteiso-C17:0 CoA Anteisoheptadecanoyl-CoA  (cytosol)
   Genes: F560_RS0100350

4. 2-methylbutanoyl-CoA[acyl-carrier-protein] transferase, EC 2.3.1.180
   2-methylbutanoyl-CoA(4-) + acyl carrier protein <-> 2-methylbutanoyl-ACP,2-methylbutyryl-ACP + CoA  (cytosol)
   Genes: F560_RS0100350

5. 12-methyl-tetra-decanoyl-ACP[acyl-carrier-protein] transferase, EC 2.3.1.180
   12-methyl-tetra-decanoyl-ACP + CoA <-> acyl carrier protein + fa4coa,Anteiso-C15:0 CoA Anteisopentadecanoyl-CoA  (cytosol)
   Genes: F560_RS0100350

6. 2-methylpropionyl-CoA[acyl-carrier-protein] transferase, EC 2.3.1.180
   acyl carrier protein + isobutyryl-CoA(4-) <-> 2-methylpropionyl-ACP,isobutyryl-ACP + CoA  (cytosol)
   Genes: F560_RS0100350

7. 14-methyl-pentadecanoyl-ACP[acyl-carrier-protein] transferase, EC 2.3.1.180
   14-methyl-pentadecanoyl-ACP + CoA <-> acyl carrier protein + fa6coa,Iso-C16:0 CoA Isohexadecanoyl-CoA  (cytosol)
   Genes: F560_RS0100350

8. 15-methyl-hexa-decanoyl-ACP[acyl-carrier-protein] transferase, EC 2.3.1.180
   15-methyl-hexa-decanoyl-ACP + CoA <-> acyl carrier protein + fa11coa, Iso-C17:0 CoA Isoheptadecanoyl-CoA  (cytosol)
   Genes: F560_RS0100350

9. 13-methyl-tetra-decanoyl-ACP[acyl-carrier-protein] transferase, EC 2.3.1.180
   13-methyl-tetra-decanoyl-ACP + CoA <-> acyl carrier protein + fa3coa,Iso-C15:0 CoA Isopentadecanoyl-CoA  (cytosol)
   Genes: F560_RS0100350

10. 12-methyl-tridecanoyl-ACP[acyl-carrier-protein] transferase, EC 2.3.1.180
   12-methyl-tridecanoyl-ACP + CoA <-> acyl carrier protein + fa1coa,Iso-C14:0 CoA Isotetradecanoyl-CoA  (cytosol)
   Genes: F560_RS0100350

11. 3-methylbutanoyl-CoA[acyl-carrier-protein] transferase, EC 2.3.1.180
   acyl carrier protein + Isovaleryl-CoA <-> 3-methylbutanoyl-ACP,isovaleryl-ACP + CoA  (cytosol)
   Genes: F560_RS0100350

12. hexadecanoyl-ACP[acyl-carrier-protein] transferase, EC 2.3.1.180
   CoA + Palmitoyl-ACP (n-C16:0ACP) <-> acyl carrier protein + Palmitoyl-CoA (n-C16:0CoA)  (cytosol)
   Genes: F560_RS0100350

13. stearyl-ACP[acyl-carrier-protein] transferase, EC 2.3.1.180
   CoA + Octadecanoyl-ACP (n-C18:0ACP) <-> acyl carrier protein + Stearoyl-CoA (n-C18:0CoA)  (cytosol)
   Genes: F560_RS0100350

14. tetradecanoyl-ACP[acyl-carrier-protein] transferase, EC 2.3.1.180
   CoA + Myristoyl-ACP (n-C14:0ACP) <-> acyl carrier protein + Tetradecanoyl-CoA (n-C14:0CoA)  (cytosol)
   Genes: F560_RS0100350

15. myristoyl-1-acylglycerol-3-phosphate O-acyltransferase, EC 2.3.1.51
   1-tetradecanoyl-sn-glycerol 3-phosphate + Tetradecanoyl-CoA (n-C14:0CoA) -> CoA + 1,2-ditetradecanoyl-sn-glycerol 3-phosphate  (cytosol)
   Genes: F560_RS0109505

16. CDP-diacylglycerol synthetase (n-C14:0), EC 2.7.7.41
   CTP + H+ + 1,2-ditetradecanoyl-sn-glycerol 3-phosphate -> CDP-1,2-ditetradecanoylglycerol + Diphosphate  (cytosol)
   Genes: F560_RS0100820

17. Phosphatidylglycerol synthase (n-C14:0), EC 2.7.8.5
   CDP-1,2-ditetradecanoylglycerol + Glycerol 3-phosphate -> CMP + H+ + Phosphatidylglycerophosphate (ditetradecanoyl, n-C14:0)  (cytosol)
   Genes: F560_RS0108995 or F560_RS0117850

18. Phosphatidylserine syntase (n-C14:0), EC 2.7.8.8
   CDP-1,2-ditetradecanoylglycerol + L-serine -> CMP + H+ + phosphatidylserine (ditetradecanoyl, n-C14:0)  (cytosol)
   Genes: F560_RS0114420

19. Phosphatidylserine decarboxylase (n-C14:0), EC 4.1.1.65
   H+ + phosphatidylserine (ditetradecanoyl, n-C14:0) -> CO2 + phosphatidylethanolamine (ditetradecanoyl, n-C14:0)  (cytosol)
   Genes: F560_RS0103495

20. stearoyl-1-acylglycerol-3-phosphate O-acyltransferase, EC 2.3.1.51
   1-octadecanoyl-sn-glycerol 3-phosphate + Stearoyl-CoA (n-C18:0CoA) -> CoA + 1,2-dioctadecanoyl-sn-glycerol 3-phosphate  (cytosol)
   Genes: F560_RS0109505

21. CDP-diacylglycerol synthetase (n-C18:0), EC 2.7.7.41
   CTP + H+ + 1,2-dioctadecanoyl-sn-glycerol 3-phosphate -> CDP-1,2-dioctadecanoylglycerol + Diphosphate  (cytosol)
   Genes: F560_RS0100820

22. Phosphatidylglycerol synthase (n-C18:0), EC 2.7.8.5
   CDP-1,2-dioctadecanoylglycerol + Glycerol 3-phosphate -> CMP + H+ + Phosphatidylglycerophosphate (dioctadecanoyl, n-C18:0)  (cytosol)
   Genes: F560_RS0108995 or F560_RS0117850

23. phosphatidylglycerol phosphate phosphatase (n-C18:0), EC 3.1.3.27
   H2O + Phosphatidylglycerophosphate (dioctadecanoyl, n-C18:0) -> Phosphatidylglycerol (dioctadecanoyl, n-C18:0) + phosphate  (cytosol)

24. stearoyl-cardiolipin synthase, EC 2.7.8.-
   2 Phosphatidylglycerol (dioctadecanoyl, n-C18:0) <-> cardiolipin (tetraoctadecanoyl, n-C18:0) + Glycerol  (cytosol)
   Genes: F560_RS0115400 or F560_RS0105150

25. myristoyl-cardiolipin synthase, EC 2.7.8.-
   2 Phosphatidylglycerol (ditetradecanoyl, n-C14:0) <-> cardiolipin (tetratetradecanoyl, n-C14:0) + Glycerol  (cytosol)
   Genes: F560_RS0105150 or F560_RS0115400

26. palmitoyl-cardiolipin synthase, EC 2.7.8.-
   2 Phosphatidylglycerol (dihexadecanoyl, n-C16:0) <-> cardiolipin (tetrahexadecanoyl, n-C16:0) + Glycerol  (cytosol)
   Genes: F560_RS0115400 or F560_RS0105150

27. anteisopentadecanoyl-cardiolipin synthase, EC 2.7.8.-
   2 Phosphatidylglycerol (12-methyl-tetradecanoyl, anteiso-C15) <-> cardiolipin (12-methyl-tetradecanoyl, anteiso-C15) + Glycerol  (cytosol)
   Genes: F560_RS0105150 or F560_RS0115400

28. anteisoheptadecanoyl-cardiolipin synthase, EC 2.7.8.-
   2 Phosphatidylglycerol (14-methyl-hexadecanoyl, anteiso-C17) <-> cardiolipin (14-methyl-hexadecanoyl, anteiso-C17) + Glycerol  (cytosol)
   Genes: F560_RS0105150 or F560_RS0115400

29. isotetradecanoyl-cardiolipin synthase, EC 2.7.8.-
   2 Phosphatidylglycerol (12-methyltridecanoyl, iso-C14) <-> cardiolipin (12-methyl-tridecanoyl, iso-C14) + Glycerol  (cytosol)
   Genes: F560_RS0115400 or F560_RS0105150

30. isopentadecanoyl-cardiolipin synthase, EC 2.7.8.-
   2 Phosphatidylglycerol (13-methyltetradecanoyl, iso-C15) <-> cardiolipin (13-methyl-tetradecanoyl, iso-C15) + Glycerol  (cytosol)
   Genes: F560_RS0115400 or F560_RS0105150

31. isohexadecanoyl-cardiolipin synthase, EC 2.7.8.-
   2 Phosphatidylglycerol (14-methylpentadecanoyl, iso-C16) <-> cardiolipin (14-methyl-pentadecanoyl, iso-C16) + Glycerol  (cytosol)
   Genes: F560_RS0115400 or F560_RS0105150

32. isoheptadecanoyl-cardiolipin synthase, EC 2.7.8.-
   2 Phosphatidylglycerol (15-methyl-hexadecanoyl, iso-C17) <-> cardiolipin (15-methyl-hexadecanoyl, iso-C17) + Glycerol  (cytosol)
   Genes: F560_RS0105150 or F560_RS0115400

33. Glycerol Kinase, EC 2.7.1.30
   ATP + Glycerol -> ADP + Glycerol 3-phosphate + H+  (cytosol)
   Genes: F560_RS0105430 or F560_RS0114675

34. glycerol-3-phosphate acyltransferase (C12:0), EC 2.3.1.15
   Dodecanoyl-ACP (n-C12:0ACP) + Glycerol 3-phosphate -> 1-acyl-sn-glycerol 3-phosphate(2-) + acyl carrier protein  (cytosol)
   Genes: F560_RS0109470 and F560_RS0100340

35. 1-tetradecanoyl-sn-glycerol 3-phosphate O-acyltransferase (n-C12:0), EC 2.3.1.51
   1-acyl-sn-glycerol 3-phosphate(2-) + Dodecanoyl-ACP (n-C12:0ACP) -> acyl carrier protein + 1,2-didodecanoyl-sn-glycerol 3-phosphate  (cytosol)
   Genes: F560_RS0109505

36. CDP-diacylglycerol synthetase (n-C12:0), EC 2.7.7.41
   CTP + H+ + 1,2-didodecanoyl-sn-glycerol 3-phosphate -> CDP-1,2-didodecanoylglycerol + Diphosphate  (cytosol)
   Genes: F560_RS0100820

37. Phosphatidylglycerol synthase (n-C12:0), EC 2.7.8.5
   CDP-1,2-didodecanoylglycerol + Glycerol 3-phosphate -> CMP + H+ + Phosphatidylglycerophosphate (didodecanoyl, n-C12:0)  (cytosol)
   Genes: F560_RS0117850 or F560_RS0108995

38. Phosphatidylserine syntase (n-C12:0), EC 2.7.8.8
   CDP-1,2-didodecanoylglycerol + L-serine -> CMP + H+ + phosphatidylserine (didodecanoyl, n-C12:0)  (cytosol)
   Genes: F560_RS0114420

39. Phosphatidylserine decarboxylase (n-C12:0), EC 4.1.1.65
   H+ + phosphatidylserine (didodecanoyl, n-C12:0) -> CO2 + phosphatidylethanolamine (didodecanoyl, n-C12:0)  (cytosol)
   Genes: F560_RS0103495

40. Lysophospholipase L1 (2-acylglycerophosphotidate, n-C12:0), EC 3.1.1.5
   1-acyl-sn-glycerol 3-phosphate(2-) + H2O -> laurate + Glycerol 3-phosphate + H+  (cytosol)
   Genes: F560_RS0110925 or F560_RS0104510

41. glycerol-3-phosphate acyltransferase (C14:0), EC 2.3.1.15
   Glycerol 3-phosphate + Myristoyl-ACP (n-C14:0ACP) -> 1-tetradecanoyl-sn-glycerol 3-phosphate + acyl carrier protein  (cytosol)
   Genes: F560_RS0109470 and F560_RS0100340

42. 1-tetradecanoyl-sn-glycerol 3-phosphate O-acyltransferase (n-C14:0), EC 2.3.1.51
   1-tetradecanoyl-sn-glycerol 3-phosphate + Myristoyl-ACP (n-C14:0ACP) -> acyl carrier protein + 1,2-ditetradecanoyl-sn-glycerol 3-phosphate  (cytosol)
   Genes: F560_RS0109505

43. Lysophospholipase L1 (2-acylglycerophosphotidate, n-C14:0), EC 3.1.1.5
   1-tetradecanoyl-sn-glycerol 3-phosphate + H2O -> Glycerol 3-phosphate + H+ + tetradecanoate (n-C14:0)  (cytosol)
   Genes: F560_RS0104510 or F560_RS0110925

44. glycerol-3-phosphate acyltransferase (C14:1), EC 2.3.1.15
   Glycerol 3-phosphate + cis-tetradec-7-enoyl-[acyl-carrier protein] (n-C14:1) -> 1-tetradec-7-enoyl-sn-glycerol 3-phosphate + acyl carrier protein  (cytosol)
   Genes: F560_RS0109470 and F560_RS0100340

45. 1-tetradec-7-enoyl-sn-glycerol 3-phosphate O-acyltransferase (n-C14:1), EC 2.3.1.51
   1-tetradec-7-enoyl-sn-glycerol 3-phosphate + cis-tetradec-7-enoyl-[acyl-carrier protein] (n-C14:1) -> acyl carrier protein + 1,2-ditetradec-7-enoyl-sn-glycerol 3-phosphate  (cytosol)
   Genes: F560_RS0109505

46. CDP-diacylglycerol synthetase (n-C14:1), EC 2.7.7.41
   CTP + H+ + 1,2-ditetradec-7-enoyl-sn-glycerol 3-phosphate -> CDP-1,2-ditetradec-7-enoylglycerol + Diphosphate  (cytosol)
   Genes: F560_RS0100820

47. Phosphatidylglycerol synthase (n-C14:1), EC 2.7.8.5
   CDP-1,2-ditetradec-7-enoylglycerol + Glycerol 3-phosphate -> CMP + H+ + Phosphatidylglycerophosphate (ditetradec-7-enoyl, n-C14:1)  (cytosol)
   Genes: F560_RS0108995 or F560_RS0117850

48. Phosphatidylserine syntase (n-C14:1), EC 2.7.8.8
   CDP-1,2-ditetradec-7-enoylglycerol + L-serine -> CMP + H+ + phosphatidylserine (ditetradec-7-enoyl, n-C14:1)  (cytosol)
   Genes: F560_RS0114420

49. Phosphatidylserine decarboxylase (n-C14:1), EC 4.1.1.65
   H+ + phosphatidylserine (ditetradec-7-enoyl, n-C14:1) -> CO2 + phosphatidylethanolamine (ditetradec-7-enoyl, n-C14:1)  (cytosol)
   Genes: F560_RS0103495

50. Lysophospholipase L1 (2-acylglycerophosphotidate, n-C14:1), EC 3.1.1.5
   1-tetradec-7-enoyl-sn-glycerol 3-phosphate + H2O -> Glycerol 3-phosphate + H+ + tetradecenoate (n-C14:1)  (cytosol)
   Genes: F560_RS0110925 or F560_RS0104510

51. glycerol-3-phosphate acyltransferase (C16:0), EC 2.3.1.15
   Glycerol 3-phosphate + Palmitoyl-ACP (n-C16:0ACP) -> 1-hexadecanoyl-sn-glycerol 3-phosphate + acyl carrier protein  (cytosol)
   Genes: F560_RS0100340 and F560_RS0109470

52. palmitoyl-1-acylglycerol-3-phosphate O-acyltransferase, EC 2.3.1.51
   1-hexadecanoyl-sn-glycerol 3-phosphate + Palmitoyl-CoA (n-C16:0CoA) -> CoA + 1,2-dihexadecanoyl-sn-glycerol 3-phosphate  (cytosol)
   Genes: F560_RS0109505

53. CDP-diacylglycerol synthetase (n-C16:0), EC 2.7.7.41
   CTP + H+ + 1,2-dihexadecanoyl-sn-glycerol 3-phosphate -> CDP-1,2-dihexadecanoylglycerol + Diphosphate  (cytosol)
   Genes: F560_RS0100820

54. Phosphatidylglycerol synthase (n-C16:0), EC 2.7.8.5
   CDP-1,2-dihexadecanoylglycerol + Glycerol 3-phosphate -> CMP + H+ + Phosphatidylglycerophosphate (dihexadecanoyl, n-C16:0)  (cytosol)
   Genes: F560_RS0108995 or F560_RS0117850

55. Phosphatidylserine syntase (n-C16:0), EC 2.7.8.8
   CDP-1,2-dihexadecanoylglycerol + L-serine -> CMP + H+ + phosphatidylserine (dihexadecanoyl, n-C16:0)  (cytosol)
   Genes: F560_RS0114420

56. Phosphatidylserine decarboxylase (n-C16:0), EC 4.1.1.65
   H+ + phosphatidylserine (dihexadecanoyl, n-C16:0) -> CO2 + phosphatidylethanolamine (dihexadecanoyl, n-C16:0)  (cytosol)
   Genes: F560_RS0103495

57. 1-hexadecanoyl-sn-glycerol 3-phosphate O-acyltransferase (n-C16:0), EC 2.3.1.51
   1-hexadecanoyl-sn-glycerol 3-phosphate + Palmitoyl-ACP (n-C16:0ACP) -> acyl carrier protein + 1,2-dihexadecanoyl-sn-glycerol 3-phosphate  (cytosol)
   Genes: F560_RS0109505

58. Lysophospholipase L1 (2-acylglycerophosphotidate, n-C16:0), EC 3.1.1.5
   1-hexadecanoyl-sn-glycerol 3-phosphate + H2O -> Glycerol 3-phosphate + H+ + Hexadecanoate (n-C16:0)  (cytosol)
   Genes: F560_RS0110925 or F560_RS0104510

59. glycerol-3-phosphate acyltransferase (C16:1), EC 2.3.1.15
   Glycerol 3-phosphate + cis-hexadec-9-enoyl-[acyl-carrier protein] (n-C16:1) -> 1-hexadec-9-enoyl-sn-glycerol 3-phosphate + acyl carrier protein  (cytosol)
   Genes: F560_RS0100340 and F560_RS0109470

60. 1-hexadec-7-enoyl-sn-glycerol 3-phosphate O-acyltransferase (n-C16:1), EC 2.3.1.51
   1-hexadec-9-enoyl-sn-glycerol 3-phosphate + cis-hexadec-9-enoyl-[acyl-carrier protein] (n-C16:1) -> acyl carrier protein + 1,2-dihexadec-9-enoyl-sn-glycerol 3-phosphate  (cytosol)
   Genes: F560_RS0109505

61. CDP-diacylglycerol synthetase (n-C16:1), EC 2.7.7.41
   CTP + H+ + 1,2-dihexadec-9-enoyl-sn-glycerol 3-phosphate -> CDP-1,2-dihexadec-9-enoylglycerol + Diphosphate  (cytosol)
   Genes: F560_RS0100820

62. Phosphatidylglycerol synthase (n-C16:1), EC 2.7.8.5
   CDP-1,2-dihexadec-9-enoylglycerol + Glycerol 3-phosphate -> CMP + H+ + Phosphatidylglycerophosphate (dihexadec-9-enoyl, n-C16:1)  (cytosol)
   Genes: F560_RS0108995 or F560_RS0117850

63. Phosphatidylserine syntase (n-C16:1), EC 2.7.8.8
   CDP-1,2-dihexadec-9-enoylglycerol + L-serine -> CMP + H+ + phosphatidylserine (dihexadec-9-enoyl, n-C16:1)  (cytosol)
   Genes: F560_RS0114420

64. Phosphatidylserine decarboxylase (n-C16:1), EC 4.1.1.65
   H+ + phosphatidylserine (dihexadec-9-enoyl, n-C16:1) -> CO2 + phosphatidylethanolamine (dihexadec-9enoyl, n-C16:1)  (cytosol)
   Genes: F560_RS0103495

65. Lysophospholipase L1 (2-acylglycerophosphotidate, n-C16:1), EC 3.1.1.5
   1-hexadec-9-enoyl-sn-glycerol 3-phosphate + H2O -> Glycerol 3-phosphate + H+ + Hexadecenoate (n-C16:1)  (cytosol)
   Genes: F560_RS0104510 or F560_RS0110925

66. glycerol-3-phosphate acyltransferase (C18:0), EC 2.3.1.15
   Glycerol 3-phosphate + Octadecanoyl-ACP (n-C18:0ACP) -> 1-octadecanoyl-sn-glycerol 3-phosphate + acyl carrier protein  (cytosol)
   Genes: F560_RS0109470 and F560_RS0100340

67. 1-octadecanoyl-sn-glycerol 3-phosphate O-acyltransferase (n-C18:0), EC 2.3.1.51
   1-octadecanoyl-sn-glycerol 3-phosphate + Octadecanoyl-ACP (n-C18:0ACP) -> acyl carrier protein + 1,2-dioctadecanoyl-sn-glycerol 3-phosphate  (cytosol)
   Genes: F560_RS0109505

68. Lysophospholipase L1 (2-acylglycerophosphotidate, n-C18:0), EC 3.1.1.5
   1-octadecanoyl-sn-glycerol 3-phosphate + H2O -> Glycerol 3-phosphate + H+ + octadecanoate (n-C18:0)  (cytosol)
   Genes: F560_RS0110925 or F560_RS0104510

69. glycerol-3-phosphate acyltransferase (C18:1), EC 2.3.1.15
   Glycerol 3-phosphate + cis-octadec-11-enoyl-[acyl-carrier protein] (n-C18:1) -> 1-octadec-11-enoyl-sn-glycerol 3-phosphate + acyl carrier protein  (cytosol)
   Genes: F560_RS0100340 and F560_RS0109470

70. 1-octadec-7-enoyl-sn-glycerol 3-phosphate O-acyltransferase (n-C18:1), EC 2.3.1.51
   1-octadec-11-enoyl-sn-glycerol 3-phosphate + cis-octadec-11-enoyl-[acyl-carrier protein] (n-C18:1) -> acyl carrier protein + 1,2-dioctadec-11-enoyl-sn-glycerol 3-phosphate  (cytosol)
   Genes: F560_RS0109505

71. CDP-diacylglycerol synthetase (n-C18:1), EC 2.7.7.41
   CTP + H+ + 1,2-dioctadec-11-enoyl-sn-glycerol 3-phosphate -> CDP-1,2-dioctadec-11-enoylglycerol + Diphosphate  (cytosol)
   Genes: F560_RS0100820

72. Phosphatidylglycerol synthase (n-C18:1), EC 2.7.8.5
   CDP-1,2-dioctadec-11-enoylglycerol + Glycerol 3-phosphate -> CMP + H+ + Phosphatidylglycerophosphate (dioctadec-11-enoyl, n-C18:1)  (cytosol)
   Genes: F560_RS0117850 or F560_RS0108995

73. Phosphatidylserine syntase (n-C18:1), EC 2.7.8.8
   CDP-1,2-dioctadec-11-enoylglycerol + L-serine -> CMP + H+ + phosphatidylserine (dioctadec-11-enoyl, n-C18:1)  (cytosol)
   Genes: F560_RS0114420

74. Phosphatidylserine decarboxylase (n-C18:1), EC 4.1.1.65
   H+ + phosphatidylserine (dioctadec-11-enoyl, n-C18:1) -> CO2 + phosphatidylethanolamine (dioctadec-11-enoyl, n-C18:1)  (cytosol)
   Genes: F560_RS0103495

75. Lysophospholipase L1 (2-acylglycerophosphotidate, n-C18:1), EC 3.1.1.5
   1-octadec-11-enoyl-sn-glycerol 3-phosphate + H2O -> Glycerol 3-phosphate + H+ + octadecenoate (n-C18:1)  (cytosol)
   Genes: F560_RS0110925 or F560_RS0104510

76. anteisopentadecanoyl-glycerol-3-phosphate O-acyltransferase, EC 2.3.1.15
   fa4coa,Anteiso-C15:0 CoA Anteisopentadecanoyl-CoA + Glycerol 3-phosphate + H+ -> 1-anteisopentadecanoyl-sn-glycerol 3-phosphate (12-methyl-tetradecanoyl, anteiso-C15) + CoA  (cytosol)
   Genes: F560_RS0100340 and F560_RS0109470

77. anteisopentadecanoyl-1-acylglycerol-3-phosphate O-acyltransferase, EC 2.3.1.51
   1-anteisopentadecanoyl-sn-glycerol 3-phosphate (12-methyl-tetradecanoyl, anteiso-C15) + fa4coa,Anteiso-C15:0 CoA Anteisopentadecanoyl-CoA -> CoA + H+ + 1,2-dianteisopentadecanoyl-sn-glycerol 3-phosphate (12-methyl-tetradecanoyl, anteiso-C15)  (cytosol)
   Genes: F560_RS0109505

78. anteisopentadecanoyl-phosphatidate cytidylyltransferase, EC 2.7.7.41
   CTP + H+ + 1,2-dianteisopentadecanoyl-sn-glycerol 3-phosphate (12-methyl-tetradecanoyl, anteiso-C15) -> CDP-1,2-dianteisopentadecanoylglycerol (12-methyl-tetradecanoyl, anteiso-C15) + Diphosphate  (cytosol)
   Genes: F560_RS0100820

79. anteisopentadecanoyl-CDPdiacylglycerolsn-glycerol-3-phosphate 3-phosphatidyltransferase, EC 2.7.8.5
   CDP-1,2-dianteisopentadecanoylglycerol (12-methyl-tetradecanoyl, anteiso-C15) + Glycerol 3-phosphate -> CMP + H+ + Phosphatidylglycerophosphate (12-methyl-tetradecanoyl, anteiso-C15)  (cytosol)
   Genes: F560_RS0117850 or F560_RS0108995

80. anteisopentadecanoyl-CDPdiacylglycerol-serine O-phosphatidyltransferase, EC 2.7.8.8
   CDP-1,2-dianteisopentadecanoylglycerol (12-methyl-tetradecanoyl, anteiso-C15) + L-serine -> CMP + H+ + Phosphatidylserine (12-methyl-tetradecanoyl, anteiso-C15)  (cytosol)
   Genes: F560_RS0114420

81. anteisopentadecanoyl-phosphatidylserine decarboxylase, EC 4.1.1.65
   H+ + Phosphatidylserine (12-methyl-tetradecanoyl, anteiso-C15) -> CO2 + Phosphatidylethanolamine (12-methyl-tetradecanoyl, anteiso-C15)  (cytosol)
   Genes: F560_RS0103495

82. anteisoheptadecanoyl-glycerol-3-phosphate O-acyltransferase, EC 2.3.1.15
   fa12coa,Anteiso-C17:0 CoA Anteisoheptadecanoyl-CoA + Glycerol 3-phosphate -> 1-anteisoheptadecanoyl-sn-glycerol 3-phosphate (14-methyl-hexadecanoyl, anteiso-C17) + CoA  (cytosol)
   Genes: F560_RS0109470 and F560_RS0100340

83. anteisoheptadecanoyl-1-acylglycerol-3-phosphate O-acyltransferase, EC 2.3.1.51
   1-anteisoheptadecanoyl-sn-glycerol 3-phosphate (14-methyl-hexadecanoyl, anteiso-C17) + fa12coa,Anteiso-C17:0 CoA Anteisoheptadecanoyl-CoA -> CoA + 1,2-dianteisoheptadecanoyl-sn-glycerol 3-phosphate (14-methyl-hexadecanoyl, anteiso-C17)  (cytosol)
   Genes: F560_RS0109505

84. anteisoheptadecanoyl-phosphatidate cytidylyltransferase, EC 2.7.7.41
   CTP + H+ + 1,2-dianteisoheptadecanoyl-sn-glycerol 3-phosphate (14-methyl-hexadecanoyl, anteiso-C17) -> CDP-1,2-dianteisoheptadecanoylglycerol (14-methyl-hexadecanoyl, anteiso-C17) + Diphosphate  (cytosol)
   Genes: F560_RS0100820

85. anteisoheptadecanoyl-CDPdiacylglycerolsn-glycerol-3-phosphate 3-phosphatidyltransferase, EC 2.7.8.5
   CDP-1,2-dianteisoheptadecanoylglycerol (14-methyl-hexadecanoyl, anteiso-C17) + Glycerol 3-phosphate -> CMP + H+ + Phosphatidylglycerophosphate (14-methyl-hexadecanoyl, anteiso-C17)  (cytosol)
   Genes: F560_RS0117850 or F560_RS0108995

86. anteisoheptadecanoyl-Phosphatidylglycerophosphate phosphohydrolase, EC 3.1.3.27
   H2O + Phosphatidylglycerophosphate (14-methyl-hexadecanoyl, anteiso-C17) -> Phosphatidylglycerol (14-methyl-hexadecanoyl, anteiso-C17) + phosphate  (cytosol)

87. anteisoheptadecanoyl-CDPdiacylglycerol-serine O-phosphatidyltransferase, EC 2.7.8.8
   CDP-1,2-dianteisoheptadecanoylglycerol (14-methyl-hexadecanoyl, anteiso-C17) + L-serine -> CMP + H+ + Phosphatidylserine (14-methyl-hexadecanoyl, anteiso-C17)  (cytosol)
   Genes: F560_RS0114420

88. anteisoheptadecanoyl-phosphatidylserine decarboxylase, EC 4.1.1.65
   H+ + Phosphatidylserine (14-methyl-hexadecanoyl, anteiso-C17) -> CO2 + Phosphatidylethanolamine (14-methyl-hexadecanoyl, anteiso-C17)  (cytosol)
   Genes: F560_RS0103495

89. isotetradecanoyl-glycerol-3-phosphate O-acyltransferase, EC 2.3.1.15
   Glycerol 3-phosphate + H+ + fa1coa,Iso-C14:0 CoA Isotetradecanoyl-CoA -> 1-isotetradecanoyl-sn-glycerol 3-phosphate (12-methyl-tridecanoyl, iso-C14) + CoA  (cytosol)
   Genes: F560_RS0100340 and F560_RS0109470

90. isotetradecanoyl-1-acylglycerol-3-phosphate O-acyltransferase, EC 2.3.1.51
   1-isotetradecanoyl-sn-glycerol 3-phosphate (12-methyl-tridecanoyl, iso-C14) + fa1coa,Iso-C14:0 CoA Isotetradecanoyl-CoA -> CoA + H+ + 1,2-diisotetradecanoyl-sn-glycerol 3-phosphate (12-methyl-tridecanoyl, iso-C14)  (cytosol)
   Genes: F560_RS0109505